Organism: Octadecabacter antarcticus 307. Proteins placed by automatic annotation (unreviewed entries).

Member: molybdopterin synthase (EC 2.8.1.12). Genes: moaE (OAN307_c01570, M9QZZ5)
  2 [molybdopterin-synthase sulfur-carrier protein]-C-terminal-Gly-aminoethanethioate + cyclic pyranopterin phosphate + H2O = molybdopterin + 2 [molybdopterin-synthase sulfur-carrier protein]-C-terminal Gly-Gly + 2 H(+) [RHEA:26333]
Member: molybdopterin molybdotransferase (EC 2.10.1.1). Genes: moeA (OAN307_c22090, M9RBQ4)
  adenylyl-molybdopterin + molybdate = Mo-molybdopterin + AMP + H(+) [RHEA:35047]
Member: GTP 3',8-cyclase (EC 4.1.99.22). Genes: moaA2 (OAN307_c03660, M9R2Y3)
  GTP + AH2 + S-adenosyl-L-methionine = (8S)-3',8-cyclo-7,8-dihydroguanosine 5'-triphosphate + 5'-deoxyadenosine + L-methionine + A + H(+) [RHEA:49576]
Member: cyclic pyranopterin monophosphate synthase (EC 4.6.1.17). Genes: moaC (OAN307_c22100, M9R6I5)
  (8S)-3',8-cyclo-7,8-dihydroguanosine 5'-triphosphate = cyclic pyranopterin phosphate + diphosphate [RHEA:49580]
Other members. Genes: moaB (OAN307_c01960, M9R2J8)

Pathway: molybdopterin biosynthesis (cofactor biosynthesis) in Octadecabacter antarcticus 307.
